Pathway: O-Antigen repeat unit biosynthesis - Mycolicibacterium farcinogenes
KEGG pathway mfg00542
Organism: Mycolicibacterium farcinogenes (Prokaryotes > Bacteria > Actinomycetota > Mycolicibacterium)
Derived from the reference map by orthology, which does not show that the pathway is active here.
Class: Metabolism > Glycan biosynthesis and metabolism

Genes:
  K6L26_10415: undecaprenyl/decaprenyl-phosphate alpha-N-acetylglucosaminyl 1-phosphate transferase [K02851; EC 2.7.8.33, 2.7.8.35]
